One subsystem of AGORA2 Bacteroides thetaiotaomicron ERR2221312, a genome-scale metabolic model of Bacteroides thetaiotaomicron ERR2221312, version 2.01: 50 reactions and 23 genes.

1. CDP-glycerol polyglycerophosphate glycerophosphotransferase
   N-Acetyl-beta-D-mannosaminyl-1,4-N-acetyl-D- glucosaminyldiphosphoundecaprenol + 45 CDPglycerol <-> 45 CMP + 45 H+ + Prenol-45n teichoic acid  (cytosol)
   Genes: unknown gene and ERR2221312.contigs.RAST.CDS.327

2. Polyglycerol-phosphate alpha-glucosyltransferase
   Prenol-45n teichoic acid + 45 UDPglucose <-> 45 H+ + Prenol-45n teichoic acid-glucose substituted + 45 UDP  (cytosol)
   Genes: ERR2221312.contigs.RAST.CDS.158

3. glucosamine-1-phosphate N-acetyltransferase, EC 2.3.1.157
   Acetyl-CoA + D-Glucosamine 1-phosphate -> N-Acetyl-D-glucosamine 1-phosphate + CoA + H+  (cytosol)

4. glutamine synthetase (uaaAgld), EC 6.3.1.2
   ATP + Ammonium + Undecaprenyl-diphospho-N-acetylmuramoyl-(N-acetylglucosamine)-L-alanyl-D-glutamyl-L-lysyl-D-alanyl-D-alanine -> ADP + H+ + phosphate + Undecaprenyl-diphospho-N-acetylmuramoyl-(N-acetylglucosamine)-L-alanyl-D-glutaminyl-L-lysyl-D-alanyl-D-alanine  (cytosol)
   Genes: ERR2221312.contigs.RAST.CDS.1375

5. phosphoglucosamine mutase, EC 5.4.2.10
   D-Glucosamine 1-phosphate <-> D-Glucosamine 6-phosphate  (cytosol)
   Genes: ERR2221312.contigs.RAST.CDS.3591

6. DTDP-4-Dehydrorhamnose 3, 5-Epimerase, EC 5.1.3.13
   dTDP-4-dehydro-6-deoxy-alpha-D-glucose(2-) -> dTDP-4-dehydro-6-deoxy-L-mannose(2-)  (cytosol)
   Genes: ERR2221312.contigs.RAST.CDS.73 or ERR2221312.contigs.RAST.CDS.272 or ERR2221312.contigs.RAST.CDS.1330

7. myristoyl-lipoteichoic acid synthesis (n=24), linked, unsubstituted, EC 2.7.8.12
   24 CDPglycerol + Diglucosyl-1,2 dimyristoylglycerol <-> 24 CMP + 24 H+ + Myristoyllipoteichoic acid (n=24), linked, unsubstituted  (cytosol)
   Genes: ERR2221312.contigs.RAST.CDS.327

8. Myristoyl-lipoteichoic acid synthesis n=24 linked glucose substituted
   Myristoyllipoteichoic acid (n=24), linked, unsubstituted + 24 UDPglucose <-> 24 H+ + Myristoyllipoteichoic acid (n=24), linked, glucose substituted + 24 UDP  (cytosol)
   Genes: ERR2221312.contigs.RAST.CDS.158

9. myristoyl-lipoteichoic acid synthesis (n=24), linked, N-acetylglucosamine substituted, EC 2.7.8.-
   Myristoyllipoteichoic acid (n=24), linked, unsubstituted + 24 UDP-N-acetyl-alpha-D-glucosamine(2-) <-> 24 H+ + Myristoyllipoteichoic acid (n=24), linked, N-acetyl-D-glucosamine + 24 UDP  (cytosol)
   Genes: ERR2221312.contigs.RAST.CDS.1002 or ERR2221312.contigs.RAST.CDS.64 or ERR2221312.contigs.RAST.CDS.4280

10. palmitoyl-lipoteichoic acid synthesis (n=24), linked, unsubstituted, EC 2.7.8.12
   24 CDPglycerol + Diglucosyl-1,2 dipalmitoylglycerol <-> 24 CMP + 24 H+ + Palmitoyllipoteichoic acid (n=24), linked, unsubstituted  (cytosol)
   Genes: ERR2221312.contigs.RAST.CDS.327

11. Palmitoyl-lipoteichoic acid synthesis n=24 linked glucose substituted
   Palmitoyllipoteichoic acid (n=24), linked, unsubstituted + 24 UDPglucose <-> 24 H+ + Palmitoyllipoteichoic acid (n=24), linked, glucose substituted + 24 UDP  (cytosol)
   Genes: ERR2221312.contigs.RAST.CDS.158

12. palmitoyl-lipoteichoic acid synthesis (n=24), linked, N-acetylglucosamine substituted, EC 2.7.8.-
   Palmitoyllipoteichoic acid (n=24), linked, unsubstituted + 24 UDP-N-acetyl-alpha-D-glucosamine(2-) <-> 24 H+ + Palmitoyllipoteichoic acid (n=24), linked, N-acetyl-D-glucosamine + 24 UDP  (cytosol)
   Genes: ERR2221312.contigs.RAST.CDS.64 or ERR2221312.contigs.RAST.CDS.1002 or ERR2221312.contigs.RAST.CDS.4280

13. stearoyl-lipoteichoic acid synthesis (n=24), linked, unsubstituted, EC 2.7.8.12
   24 CDPglycerol + Diglucosyl-1,2 distearoylglycerol <-> 24 CMP + 24 H+ + Stearoyllipoteichoic acid (n=24), linked, unsubstituted  (cytosol)
   Genes: ERR2221312.contigs.RAST.CDS.327

14. Stearoyl-lipoteichoic acsd synthesis n=24 linked glucose substituted
   Stearoyllipoteichoic acid (n=24), linked, unsubstituted + 24 UDPglucose <-> 24 H+ + Stearoyllipoteichoic acid (n=24), linked, glucose substituted + 24 UDP  (cytosol)
   Genes: ERR2221312.contigs.RAST.CDS.158

15. stearoyl-lipoteichoic acid synthesis (n=24), linked, N-acetylglucosamine substituted, EC 2.7.8.-
   Stearoyllipoteichoic acid (n=24), linked, unsubstituted + 24 UDP-N-acetyl-alpha-D-glucosamine(2-) <-> 24 H+ + Stearoyllipoteichoic acid (n=24), linked, N-acetyl-D-glucosamine + 24 UDP  (cytosol)
   Genes: ERR2221312.contigs.RAST.CDS.64 or ERR2221312.contigs.RAST.CDS.1002 or ERR2221312.contigs.RAST.CDS.4280

16. anteisopentadecanoyl-lipoteichoic acid synthesis (n=24), linked, unsubstituted, EC 2.7.8.12
   24 CDPglycerol + Diglucosyl-1,2 dianteisopentadecanoylglycerol <-> Anteisopentadecanoyllipoteichoic acid (n=24), linked, unsubstituted + 24 CMP + 24 H+  (cytosol)
   Genes: ERR2221312.contigs.RAST.CDS.327

17. Anteisopentadecanoyl-lipoteichoic acid synthesis n=24 linked glucose substituted
   Anteisopentadecanoyllipoteichoic acid (n=24), linked, unsubstituted + 24 UDPglucose <-> Anteisopentadecanoyllipoteichoic acid (n=24), linked, glucose substituted + 24 H+ + 24 UDP  (cytosol)
   Genes: ERR2221312.contigs.RAST.CDS.158

18. anteisopentadecanoyl-lipoteichoic acid synthesis (n=24), linked, N-acetylglucosamine substituted, EC 2.7.8.-
   Anteisopentadecanoyllipoteichoic acid (n=24), linked, unsubstituted + 24 UDP-N-acetyl-alpha-D-glucosamine(2-) <-> Anteisopentadecanoyllipoteichoic acid (n=24), linked, N-acetyl-D-glucosamine + 24 H+ + 24 UDP  (cytosol)
   Genes: ERR2221312.contigs.RAST.CDS.4280 or ERR2221312.contigs.RAST.CDS.1002 or ERR2221312.contigs.RAST.CDS.64

19. anteisoheptadecanoyl-lipoteichoic acid synthesis (n=24), linked, unsubstituted, EC 2.7.8.12
   24 CDPglycerol + Diglucosyl-1,2 dianteisoheptadecanoylglycerol <-> Anteisoheptadecanoyllipoteichoic acid (n=24), linked, unsubstituted + 24 CMP + 24 H+  (cytosol)
   Genes: ERR2221312.contigs.RAST.CDS.327

20. Anteisoheptadecanoyl-lipoteichoic acid synthesis n=24 linked glucose substituted
   Anteisoheptadecanoyllipoteichoic acid (n=24), linked, unsubstituted + 24 UDPglucose <-> Anteisoheptadecanoyllipoteichoic acid (n=24), linked, glucose substituted + 24 H+ + 24 UDP  (cytosol)
   Genes: ERR2221312.contigs.RAST.CDS.158

21. anteisoheptadecanoyl-lipoteichoic acid synthesis (n=24), linked, N-acetylglucosamine substituted, EC 2.7.8.-
   Anteisoheptadecanoyllipoteichoic acid (n=24), linked, unsubstituted + 24 UDP-N-acetyl-alpha-D-glucosamine(2-) <-> Anteisoheptadecanoyllipoteichoic acid (n=24), linked, N-acetyl-D-glucosamine + 24 H+ + 24 UDP  (cytosol)
   Genes: ERR2221312.contigs.RAST.CDS.4280 or ERR2221312.contigs.RAST.CDS.1002 or ERR2221312.contigs.RAST.CDS.64

22. isotetradecanoyl-lipoteichoic acid synthesis (n=24), linked, unsubstituted, EC 2.7.8.12
   24 CDPglycerol + Diglucosyl-1,2 diisotetradecanoylglycerol <-> 24 CMP + 24 H+ + Isotetradecanoyllipoteichoic acid (n=24), linked, unsubstituted  (cytosol)
   Genes: ERR2221312.contigs.RAST.CDS.327

23. Isotetradecanoyl-lipoteichoic acid synthesis n=24 linked glucose substituted
   Isotetradecanoyllipoteichoic acid (n=24), linked, unsubstituted + 24 UDPglucose <-> 24 H+ + Isotetradecanoyllipoteichoic acid (n=24), linked, glucose substituted + 24 UDP  (cytosol)
   Genes: ERR2221312.contigs.RAST.CDS.158

24. isotetradecanoyl-lipoteichoic acid synthesis (n=24), linked, N-acetylglucosamine substituted, EC 2.7.8.-
   Isotetradecanoyllipoteichoic acid (n=24), linked, unsubstituted + 24 UDP-N-acetyl-alpha-D-glucosamine(2-) <-> 24 H+ + Isotetradecanoyllipoteichoic acid (n=24), linked, N-acetyl-D-glucosamine + 24 UDP  (cytosol)
   Genes: ERR2221312.contigs.RAST.CDS.4280 or ERR2221312.contigs.RAST.CDS.1002 or ERR2221312.contigs.RAST.CDS.64

25. isopentadecanoyl-lipoteichoic acid synthesis (n=24), linked, unsubstituted, EC 2.7.8.12
   24 CDPglycerol + Diglucosyl-1,2 diisopentadecanoylglycerol <-> 24 CMP + 24 H+ + Isopentadecanoyllipoteichoic acid (n=24), linked, unsubstituted  (cytosol)
   Genes: ERR2221312.contigs.RAST.CDS.327

26. Isopentadecanoyl-lipoteichoic acid synthesis n=24 linked glucose substituted
   Isopentadecanoyllipoteichoic acid (n=24), linked, unsubstituted + 24 UDPglucose <-> 24 H+ + Isopentadecanoyllipoteichoic acid (n=24), linked, glucose substituted + 24 UDP  (cytosol)
   Genes: ERR2221312.contigs.RAST.CDS.158

27. isopentadecanoyl-lipoteichoic acid synthesis (n=24), linked, N-acetylglucosamine substituted, EC 2.7.8.-
   Isopentadecanoyllipoteichoic acid (n=24), linked, unsubstituted + 24 UDP-N-acetyl-alpha-D-glucosamine(2-) <-> 24 H+ + Isopentadecanoyllipoteichoic acid (n=24), linked, N-acetyl-D-glucosamine + 24 UDP  (cytosol)
   Genes: ERR2221312.contigs.RAST.CDS.1002 or ERR2221312.contigs.RAST.CDS.64 or ERR2221312.contigs.RAST.CDS.4280

28. isohexadecanoyl-lipoteichoic acid synthesis (n=24), linked, unsubstituted, EC 2.7.8.12
   24 CDPglycerol + Diglucosyl-1,2 diisohexadecanoylglycerol <-> 24 CMP + 24 H+ + Isohexadecanoyllipoteichoic acid (n=24), linked, unsubstituted  (cytosol)
   Genes: ERR2221312.contigs.RAST.CDS.327

29. Isohexadecanoyl-lipoteichoic acid synthesis n=24 linked glucose substituted
   Isohexadecanoyllipoteichoic acid (n=24), linked, unsubstituted + 24 UDPglucose <-> 24 H+ + Isohexadecanoyllipoteichoic acid (n=24), linked, glucose substituted + 24 UDP  (cytosol)
   Genes: ERR2221312.contigs.RAST.CDS.158

30. isohexadecanoyl-lipoteichoic acid synthesis (n=24), linked, N-acetylglucosamine substituted, EC 2.7.8.-
   Isohexadecanoyllipoteichoic acid (n=24), linked, unsubstituted + 24 UDP-N-acetyl-alpha-D-glucosamine(2-) <-> 24 H+ + Isohexadecanoyllipoteichoic acid (n=24), linked, N-acetyl-D-glucosamine + 24 UDP  (cytosol)
   Genes: ERR2221312.contigs.RAST.CDS.64 or ERR2221312.contigs.RAST.CDS.1002 or ERR2221312.contigs.RAST.CDS.4280

31. isoheptadecanoyl-lipoteichoic acid synthesis (n=24), linked, unsubstituted, EC 2.7.8.12
   24 CDPglycerol + Diglucosyl-1,2 diisoheptadecanoylglycerol <-> 24 CMP + 24 H+ + Isoheptadecanoyllipoteichoic acid (n=24), linked, unsubstituted  (cytosol)
   Genes: ERR2221312.contigs.RAST.CDS.327

32. Isoheptadecanoyl-lipoteichoic acid synthesis n=24 linked glucose substituted
   Isoheptadecanoyllipoteichoic acid (n=24), linked, unsubstituted + 24 UDPglucose <-> 24 H+ + Isoheptadecanoyllipoteichoic acid (n=24), linked, glucose substituted + 24 UDP  (cytosol)
   Genes: ERR2221312.contigs.RAST.CDS.158

33. isoheptadecanoyl-lipoteichoic acid synthesis (n=24), linked, N-acetylglucosamine substituted, EC 2.7.8.-
   Isoheptadecanoyllipoteichoic acid (n=24), linked, unsubstituted + 24 UDP-N-acetyl-alpha-D-glucosamine(2-) <-> 24 H+ + Isoheptadecanoyllipoteichoic acid (n=24), linked, N-acetyl-D-glucosamine + 24 UDP  (cytosol)
   Genes: ERR2221312.contigs.RAST.CDS.4280 or ERR2221312.contigs.RAST.CDS.64 or ERR2221312.contigs.RAST.CDS.1002

34. teichuronic acid n=45 unlinked GalNAc-GlcA repeated
   45 UDP-N-acetyl-D-galactosamine(2-) + 45 UDP-D-glucuronate <-> 45 H+ + teichuronic acid (GlcA + GalNac, 45 repeating unit) + 45 UDP + 45 UMP  (cytosol)
   Genes: unknown genes and ERR2221312.contigs.RAST.CDS.1616 and unknown genes

35. UDP-N-acetylenolpyruvoylglucosamine reductase, EC 1.1.1.158
   H+ + NADPH + UDP-N-acetyl-3-O-(1-carboxyvinyl)-D-glucosamine -> NADP+ + UDP-N-acetylmuramate  (cytosol)
   Genes: ERR2221312.contigs.RAST.CDS.2530

36. UDP-N-acetylmuramoyl-L-alanine synthetase, EC 6.3.2.8
   L-alanine + ATP + UDP-N-acetylmuramate -> ADP + H+ + phosphate + UDP-N-acetylmuramoyl-L-alanine  (cytosol)
   Genes: ERR2221312.contigs.RAST.CDS.1223

37. UDP-N-acetylmuramoyl-L-alanyl-D-glutamate synthetase, EC 6.3.2.9
   ATP + D-Glutamate + UDP-N-acetylmuramoyl-L-alanine -> ADP + H+ + phosphate + UDP-N-acetylmuramoyl-L-alanyl-D-glutamate  (cytosol)
   Genes: ERR2221312.contigs.RAST.CDS.1227

38. UDP-N-acetylmuramoyl-L-alanyl-D-glutamyl-meso-2,6-diaminopimelate synthetase, EC 6.3.2.13
   meso-2,6-Diaminoheptanedioate + ATP + UDP-N-acetylmuramoyl-L-alanyl-D-glutamate -> ADP + H+ + phosphate + UDP-N-acetylmuramoyl-L-alanyl-D-gamma-glutamyl-meso-2,6-diaminopimelate  (cytosol)
   Genes: ERR2221312.contigs.RAST.CDS.1231

39. UDP-N-acetylmuramoyl-L-alanyl-D-glutamyl-meso-2,6-diaminopimeloyl-D-alanyl-D-alanine synthetase, EC 6.3.2.15
   D-Alanyl-D-alanine + ATP + UDP-N-acetylmuramoyl-L-alanyl-D-gamma-glutamyl-meso-2,6-diaminopimelate -> ADP + H+ + phosphate + UDP-N-acetylmuramoyl-L-alanyl-D-glutamyl-meso-2,6-diaminopimeloyl-D-alanyl-D-alanine  (cytosol)

40. phospho-N-acetylmuramoyl-pentapeptide-transferase (meso-2,6-diaminopimelate), EC 2.7.8.13
   Undecaprenyl phosphate + UDP-N-acetylmuramoyl-L-alanyl-D-glutamyl-meso-2,6-diaminopimeloyl-D-alanyl-D-alanine -> Undecaprenyl-diphospho-N-acetylmuramoyl-L-alanyl-D-glutamyl-meso-2,6-diaminopimeloyl-D-alanyl-D-alanine + UMP  (cytosol)
   Genes: ERR2221312.contigs.RAST.CDS.1230

41. UDP-N-acetylglucosamine-N-acetylmuramyl-(pentapeptide)pyrophosphoryl-undecaprenol N-acetylglucosamine transferase, EC 2.4.1.227
   UDP-N-acetyl-alpha-D-glucosamine(2-) + Undecaprenyl-diphospho-N-acetylmuramoyl-L-alanyl-D-glutamyl-meso-2,6-diaminopimeloyl-D-alanyl-D-alanine -> H+ + Undecaprenyl-diphospho-N-acetylmuramoyl-(N-acetylglucosamine)-L-ala-D-glu-meso-2,6-diaminopimeloyl-D-ala-D-ala + UDP  (cytosol)
   Genes: ERR2221312.contigs.RAST.CDS.1225

42. glutamine synthetase (uaagmda), EC 6.3.1.2
   ATP + Ammonium + Undecaprenyl-diphospho-N-acetylmuramoyl-(N-acetylglucosamine)-L-ala-D-glu-meso-2,6-diaminopimeloyl-D-ala-D-ala -> ADP + H+ + phosphate + Undecaprenyl-diphospho-N-acetylmuramoyl-(N-acetylglucosamine)-L-alanyl-D-glutaminyl-meso-2,6-diaminopimeloyl-D-alanyl-D-alanine  (cytosol)
   Genes: ERR2221312.contigs.RAST.CDS.1375

43. Peptidoglycan subunit synthesis
   Peptidoglycan polymer (n-1 subunits) + H+ + Undecaprenyl-diphospho-N-acetylmuramoyl-(N-acetylglucosamine)-L-ala-D-glu-meso-2,6-diaminopimeloyl-D-ala-D-ala -> Peptidoglycan polymer (n subunits) + CO2 + Undecaprenyl diphosphate  (cytosol)
   Genes: ERR2221312.contigs.RAST.CDS.5081 or ERR2221312.contigs.RAST.CDS.1761

44. undecaprenyl-diphosphatase, EC 3.6.1.27
   H2O + Undecaprenyl diphosphate -> H+ + phosphate + Undecaprenyl phosphate  (cytosol)
   Genes: ERR2221312.contigs.RAST.CDS.3737

45. UDP-N-acetylglucosamine:undecaprenylphosphate N-acetylglucosamine -1-phosphate transferase, EC 2.7.8.33
   UDP-N-acetyl-alpha-D-glucosamine(2-) + Undecaprenyl phosphate -> UMP + Undecaprenyl diphospho N-acetyl-glucosamine  (cytosol)
   Genes: ERR2221312.contigs.RAST.CDS.1002 or ERR2221312.contigs.RAST.CDS.64 or ERR2221312.contigs.RAST.CDS.4280

46. phospho-N-acetylmuramoyl-pentapeptide-transferase (gamma-glutamate), EC 2.7.8.13
   UDP-N-acetylmuramoyl-L-alanyl-gamma-D-glutamyl-L-lysyl-D-alanyl-D-alanine + Undecaprenyl phosphate -> Undecaprenyl-diphospho-N-acetylmuramoyl-L-alanyl-gamma-D-glutamyl-L-lysyl-D-alanyl-D-alanine + UMP  (cytosol)
   Genes: ERR2221312.contigs.RAST.CDS.1230

47. UDP-N-acetylglucosamine-N-acetylmuramyl-(pentapeptide)pyrophosphoryl-undecaprenol N-acetylglucosamine transferase, EC 2.4.1.227
   Undecaprenyl-diphospho-N-acetylmuramoyl-L-alanyl-gamma-D-glutamyl-L-lysyl-D-alanyl-D-alanine + UDP-N-acetyl-alpha-D-glucosamine(2-) -> H+ + Undecaprenyl-diphospho-N-acetylmuramoyl-(N-acetylglucosamine)-L-alanyl-gamma-D-glutamyl-L-lysyl-D-alanyl-D-alanine + UDP  (cytosol)
   Genes: ERR2221312.contigs.RAST.CDS.1225

48. glutamine synthetase (uaaGgla), EC 6.3.1.2
   ATP + Ammonium + Undecaprenyl-diphospho-N-acetylmuramoyl-(N-acetylglucosamine)-L-alanyl-gamma-D-glutamyl-L-lysyl-D-alanyl-D-alanine -> ADP + H+ + phosphate + Undecaprenyl-diphospho-N-acetylmuramoyl-(N-acetylglucosamine)-L-alanyl-D-isoglutaminyl-L-lysyl-D-alanyl-D-alanine  (cytosol)
   Genes: ERR2221312.contigs.RAST.CDS.1375

49. Undecaprenyl diphosphate synthase, EC 2.5.1.31
   Farnesyl diphosphate + 8 Isopentenyl diphosphate -> 8 Diphosphate + Undecaprenyl diphosphate  (cytosol)
   Genes: ERR2221312.contigs.RAST.CDS.2107 or ERR2221312.contigs.RAST.CDS.983

50. URFGTT, EC 2.1.1.-
   2-Octaprenyl-6-methoxy-1,4-benzoquinone + S-Adenosyl-L-methionine -> 2-Octaprenyl-3-methyl-6-methoxy-1,4-benzoquinone + S-Adenosyl-L-homocysteine + H+  (cytosol)
   Genes: ERR2221312.contigs.RAST.CDS.4773

Subsystem: Cell wall biosynthesis